Reactive oxygen species (ROS) homeostasis

Organism: Arabidopsis halleri
Source: Plant Reactome R-AHA-9607141

Inferred computationally, by protein orthology, from the curated rice pathway; names of forms and residue numbers follow that pathway's proteins.

Parent pathway: Detoxification; Root angle formation: elongation and curvature response
Sub-pathways:
- Generation of superoxide radicals
- Removal of superoxide radicals

Genes (sub-pathways included) (14): g00255, g00256, g02596, g05952, g07134, g08443, g11790, g13925, g18191, g18219, g22990, g23265, g23266, g27739
Oryza sativa Japonica Group genes: CPK13, CPK5, RBOHE, RBOHF